Organism: Ascobolus immersus RN42. Proteins placed by automatic annotation (unreviewed entries).

Other members. Genes: BJ508DRAFT_188505 (A0A3N4IEE3), BJ508DRAFT_411732 (A0A3N4IM07)

Pathway: 7,8-dihydroneopterin triphosphate biosynthesis (cofactor biosynthesis) in Ascobolus immersus RN42.
